A KEGG organism pathway
Organism: Chromobacterium phragmitis IIBBL 274-1 (Prokaryotes > Bacteria > Betaproteobacteria > Chromobacterium)
Derived from the reference map by orthology, which does not show that the pathway is active here.

Interactions and regulation (reference wiring, genes placed by orthology):
* DK843_07635 [cheA]/DK843_18035 [cheA] activates DK843_04190 [cheY] group (DK843_04190 [cheY], DK843_07640 [cheY], DK843_07665 [cheY], DK843_18045 [cheY]), DK843_05895 [cheB]/DK843_07615 [cheB]/DK843_18010 [cheB] and DK843_04965 [cheV]/DK843_07655 [cheV]/DK843_07660 [cheV] by phosphorylation.
* DK843_05895 [cheB]/DK843_07615 [cheB]/DK843_18010 [cheB] activates and inhibits DK843_00445 [mcp] group (DK843_00445 [mcp], DK843_02410 [mcp], DK843_03170 [mcp], DK843_03640 [mcp], DK843_04040 [mcp], DK843_04075 [mcp], DK843_04485 [mcp], DK843_06570 [mcp], DK843_07010 [mcp], DK843_07625 [mcp], DK843_08805 [mcp], DK843_10220 [mcp], DK843_10225 [mcp], DK843_10400 [mcp], DK843_10520 [mcp], DK843_11290 [mcp], DK843_11670 [mcp], DK843_13485 [mcp], DK843_13575 [mcp], DK843_13615 [mcp], DK843_14750 [mcp], DK843_15425 [mcp], DK843_15715 [mcp], DK843_16175 [mcp], DK843_16180 [mcp], DK843_18020 [mcp], DK843_18030 [mcp], DK843_18405 [mcp], DK843_19770 [mcp], DK843_19905 [mcp], DK843_20220 [mcp], DK843_21055 [mcp], DK843_21175 [mcp], DK843_21275 [mcp], DK843_21360 [mcp], DK843_21955 [mcp], DK843_22205 [mcp]) by demethylation.
* DK843_00445 [mcp] group activates the complex of DK843_03995 [cheW]/DK843_07630 [cheW]/DK843_18025 [cheW] + DK843_07635 [cheA]/DK843_18035 [cheA].
* DK843_04190 [cheY] group acts indirectly on the complex of fliN/DK843_05840 [fliN] + DK843_04780 [fliM] + fliG/DK843_05875 [fliG].
* The complex of fliN/DK843_05840 [fliN] + DK843_04780 [fliM] + fliG/DK843_05875 [fliG] acts indirectly on the complex of motA/DK843_04715 [motA]/DK843_18105 [motA] + DK843_00360 [motB]/DK843_04710 [motB]/DK843_21760 [motB].
* DK843_07610 [cheD]/DK843_18015 [cheD] activates DK843_00445 [mcp] group.
* DK843_03990 [cheR]/DK843_07620 [cheR]/DK843_09020 [cheR] activates and inhibits DK843_00445 [mcp] group by methylation.
* DK843_07670 [cheZ] inhibits DK843_04190 [cheY] group by dephosphorylation.
* fliN/DK843_05840 [fliN] inhibits DK843_04190 [cheY] group by dephosphorylation.
* D-Ribose activates DK843_02745 [rbsB] group (DK843_02745 [rbsB], DK843_03260 [rbsB], DK843_04870 [rbsB], DK843_13010 [rbsB]).
* Dipeptide activates DK843_07565 [dppA]/DK843_17530 [dppA]/DK843_18475 [dppA].
* Serine activates DK843_13615 [mcp].
* DK843_13615 [mcp] activates the complex of DK843_03995 [cheW]/DK843_07630 [cheW]/DK843_18025 [cheW] + DK843_07635 [cheA]/DK843_18035 [cheA].

Genes:
* DK843_00445: hypothetical protein [K03406]
* DK843_02410: chemotaxis protein [K03406]
* DK843_03170: hypothetical protein [K03406]
* DK843_03640: chemotaxis protein [K03406]
* DK843_04040: methyl-accepting chemotaxis protein [K03406]
* DK843_04075: methyl-accepting chemotaxis protein [K03406]
* DK843_04485: hypothetical protein [K03406]
* DK843_06570: methyl-accepting chemotaxis protein [K03406]
* DK843_07010: hypothetical protein [K03406]
* DK843_07625: diguanylate cyclase [K03406]
* DK843_08805: hypothetical protein [K03406]
* DK843_10220: methyl-accepting chemotaxis protein [K03406]
* DK843_10225: hypothetical protein [K03406]
* DK843_10400: methyl-accepting chemotaxis protein [K03406]
* DK843_10520: methyl-accepting chemotaxis protein [K03406]
* DK843_11290: hypothetical protein [K03406]
* DK843_11670: hypothetical protein [K03406]
* DK843_13485: hypothetical protein [K03406]
* DK843_13575: methyl-accepting chemotaxis protein [K03406]
* DK843_13615: hypothetical protein [K03406, K05874]
* DK843_14750: hypothetical protein [K03406]
* DK843_15425: methyl-accepting chemotaxis protein [K03406]
* DK843_15715: hypothetical protein [K03406]
* DK843_16175: methyl-accepting chemotaxis protein [K03406]
* DK843_16180: chemotaxis protein [K03406]
* DK843_18020: methyl-accepting chemotaxis protein [K03406]
* DK843_18030: methyl-accepting chemotaxis protein [K03406]
* DK843_18405: methyl-accepting chemotaxis protein [K03406]
* DK843_19770: methyl-accepting chemotaxis protein [K03406]
* DK843_19905: methyl-accepting chemotaxis protein [K03406]
* DK843_20220: chemotaxis protein [K03406]
* DK843_21055: chemotaxis protein [K03406]
* DK843_21175: hypothetical protein [K03406]
* DK843_21275: chemotaxis protein [K03406]
* DK843_21360: methyl-accepting chemotaxis protein [K03406]
* DK843_21955: hypothetical protein [K03406]
* DK843_22205: chemotaxis protein [K03406]
* DK843_02745: ribose ABC transporter substrate-binding protein [K10439]
* DK843_03260: hypothetical protein [K10439]
* DK843_04870: D-ribose ABC transporter substrate-binding protein [K10439]
* DK843_13010: ABC transporter [K10439]
* DK843_07565: ABC transporter substrate-binding protein [K12368]
* DK843_17530: ABC transporter substrate-binding protein [K12368]
* DK843_18475: ABC transporter substrate-binding protein [K12368]
* DK843_07635: chemotaxis protein CheA [K03407; EC 2.7.13.3]
* DK843_18035: chemotaxis protein CheA [K03407; EC 2.7.13.3]
* DK843_03995: chemotaxis protein CheW [K03408]
* DK843_07630: chemotaxis protein CheW [K03408]
* DK843_18025: chemotaxis protein CheW [K03408]
* DK843_04190: two-component system response regulator [K03413]
* DK843_07640: response regulator [K03413]
* DK843_07665: chemotaxis protein CheY [K03413]
* DK843_18045: two-component system response regulator [K03413]
* DK843_07670: protein phosphatase CheZ [K03414]
* DK843_05895: chemotaxis protein CheB [K03412; EC 3.1.1.61, 3.5.1.44]
* DK843_07615: chemotaxis response regulator protein-glutamate methylesterase [K03412; EC 3.1.1.61, 3.5.1.44]
* DK843_18010: chemotaxis response regulator protein-glutamate methylesterase [K03412; EC 3.1.1.61, 3.5.1.44]
* DK843_04965: fused signal transduction protein/response regulator [K03415]
* DK843_07655: fused signal transduction protein/response regulator [K03415]
* DK843_07660: fused signal transduction protein/response regulator [K03415]
* DK843_07610: chemoreceptor glutamine deamidase CheD [K03411; EC 3.5.1.44]
* DK843_18015: chemotaxis protein CheD [K03411; EC 3.5.1.44]
* DK843_03990: hypothetical protein [K00575; EC 2.1.1.80]
* DK843_07620: chemotaxis protein CheR [K00575; EC 2.1.1.80]
* DK843_09020: chemotaxis protein CheR [K00575; EC 2.1.1.80]
* fliG (DK843_04765): flagellar motor switch protein FliG [K02410]
* DK843_05875: flagellar motor switch protein FliG [K02410]
* DK843_04780: flagellar motor switch protein FliM [K02416]
* fliN (DK843_04785): flagellar motor switch protein FliN [K02417]
* DK843_05840: flagellar motor switch protein FliN [K02417]
* motA (DK843_00355): flagellar motor stator protein MotA [K02556]
* DK843_04715: flagellar motor stator protein MotA [K02556]
* DK843_18105: flagellar motor protein [K02556]
* DK843_00360: motility protein MotB [K02557]
* DK843_04710: histidine kinase [K02557]
* DK843_21760: flagellar motor protein MotD [K02557]

The pathway described above: Bacterial chemotaxis - Chromobacterium phragmitis IIBBL 274-1
KEGG pathway chrb02030
Class: Cellular Processes > Cell motility
